# Amino sugar and nucleotide sugar metabolism - Archaeoglobus sulfaticallidus
KEGG pathway ast00520
Organism: Archaeoglobus sulfaticallidus (Prokaryotes > Archaea > Methanobacteriota > Archaeoglobus)
The steps and any description are KEGG's general ones. This genome's genes are matched to them by orthology.
Class: Metabolism > Carbohydrate metabolism

## GDP-D-Rha4N biosynthesis, Fru-6P => GDP-D-Rha4N (module M01006, complete in this genome)
(1) D-Fructose 6-phosphate <=> D-Mannose 6-phosphate. D-Mannose 6-phosphate <=> D-Fructose 6-phosphate (R00772, EC 5.3.1.8). Catalysed by mannose-1-phosphate guanylyltransferase / mannose-6-phosphate isomerase: Asulf_01113.
(2) D-Mannose 6-phosphate <=> D-Mannose 1-phosphate (R01818, EC 5.4.2.8). Catalysed by phosphomannomutase / phosphoglucomutase: Asulf_00240.
(3) D-Mannose 1-phosphate <=> GDP-mannose. GTP + D-Mannose 1-phosphate <=> Diphosphate + GDP-mannose (R00885, EC 2.7.7.13). Catalysed by mannose-1-phosphate guanylyltransferase / mannose-6-phosphate isomerase: Asulf_01113.
(4) GDP-mannose => GDP-4-dehydro-6-deoxy-D-mannose. GDP-mannose <=> GDP-4-dehydro-6-deoxy-D-mannose + H2O (R00888, EC 4.2.1.47). Catalysed by GDPmannose 4,6-dehydratase: Asulf_00036.
(5) GDP-4-dehydro-6-deoxy-D-mannose => GDP-4-amino-4,6-dideoxy-alpha-D-mannose. GDP-4-amino-4,6-dideoxy-alpha-D-mannose + 2-Oxoglutarate <=> GDP-4-dehydro-6-deoxy-D-mannose + L-Glutamate (R10460, EC 2.6.1.102). Catalysed by perosamine synthetase: Asulf_00039.

## UDP-GlcNAc biosynthesis, prokaryotes, Fru-6P => UDP-GlcNAc (module M00909, partly present)
(1) D-Fructose 6-phosphate => D-Glucosamine 6-phosphate. L-Glutamine + D-Fructose 6-phosphate <=> L-Glutamate + D-Glucosamine 6-phosphate (R00768, EC 2.6.1.16). Catalysed by glutamine---fructose-6-phosphate transaminase (isomerizing): Asulf_01977.
(2) D-Glucosamine 6-phosphate <=> alpha-D-Glucosamine 1-phosphate. Reaction R02060. No gene is listed for this step.
(3) alpha-D-Glucosamine 1-phosphate => N-Acetyl-alpha-D-glucosamine 1-phosphate. Acetyl-CoA + alpha-D-Glucosamine 1-phosphate <=> CoA + N-Acetyl-alpha-D-glucosamine 1-phosphate (R05332, EC 2.3.1.157). Catalysed by UDP-N-acetylglucosamine diphosphorylase / glucose-1-phosphate thymidylyltransferase / UDP-N-acetylgalactosamine diphosphorylase / glucosamine-1-phosphate N-acetyltransferase / galactosamine-1-phosphate N-acetyltransferase: Asulf_01979.
(4) N-Acetyl-alpha-D-glucosamine 1-phosphate => UDP-N-acetyl-alpha-D-glucosamine. UTP + N-Acetyl-alpha-D-glucosamine 1-phosphate <=> Diphosphate + UDP-N-acetyl-alpha-D-glucosamine (R00416, EC 2.7.7.23). Catalysed by UDP-N-acetylglucosamine diphosphorylase / glucose-1-phosphate thymidylyltransferase / UDP-N-acetylgalactosamine diphosphorylase / glucosamine-1-phosphate N-acetyltransferase / galactosamine-1-phosphate N-acetyltransferase: Asulf_01979.

## UDP-GalNAc biosynthesis, Fru-6P => UDP-GalNAc (module M01002, partly present)
(1) D-Fructose 6-phosphate => D-Glucosamine 6-phosphate. Reaction R00768 (Asulf_01977), as in step 1 of module M00909.
(2) D-Glucosamine 6-phosphate <=> D-Galactosamine 6-phosphate. Reaction R12220. No gene is listed for this step.
(3) D-Galactosamine 6-phosphate <=> alpha-D-Galactosamine 1-phosphate. Reaction R12221. No gene is listed for this step.
(4) alpha-D-Galactosamine 1-phosphate => N-Acetyl-alpha-D-galactosamine 1-phosphate. Acetyl-CoA + alpha-D-Galactosamine 1-phosphate <=> CoA + N-Acetyl-alpha-D-galactosamine 1-phosphate (R12242, EC 2.3.1.276). Catalysed by UDP-N-acetylglucosamine diphosphorylase / glucose-1-phosphate thymidylyltransferase / UDP-N-acetylgalactosamine diphosphorylase / glucosamine-1-phosphate N-acetyltransferase / galactosamine-1-phosphate N-acetyltransferase: Asulf_01979.
(5) N-Acetyl-alpha-D-galactosamine 1-phosphate <=> UDP-N-acetyl-D-galactosamine. UTP + N-Acetyl-alpha-D-galactosamine 1-phosphate <=> Diphosphate + UDP-N-acetyl-D-galactosamine (R10183, EC 2.7.7.83). Catalysed by UDP-N-acetylglucosamine diphosphorylase / glucose-1-phosphate thymidylyltransferase / UDP-N-acetylgalactosamine diphosphorylase / glucosamine-1-phosphate N-acetyltransferase / galactosamine-1-phosphate N-acetyltransferase: Asulf_01979.

## Further reactions
  alpha-D-Glucose 6-phosphate <=> D-Glucose 1-phosphate. D-Glucose 1-phosphate <=> alpha-D-Glucose 6-phosphate (R00959, EC 5.4.2.2). Catalysed by phosphomannomutase / phosphoglucomutase: Asulf_00240.
  UDP-glucose <=> UDP-alpha-D-galactose (R00291, EC 5.1.3.2). Catalysed by UDP-glucose 4-epimerase: Asulf_00058, Asulf_02071, Asulf_00577, Asulf_02070.
  UDP-N-acetyl-alpha-D-glucosamine <=> UDP-N-acetyl-D-mannosamine (R00420, EC 5.1.3.14). Catalysed by UDP-N-acetylglucosamine 2-epimerase (non-hydrolysing): Asulf_00028.
  alpha-D-Glucose 6-phosphate <=> beta-D-Fructose 6-phosphate (R02740, EC 5.3.1.9). Catalysed by glucose-6-phosphate isomerase, archaeal: Asulf_01268.
  alpha-D-Glucose 6-phosphate <=> D-Fructose 6-phosphate (R13199, EC 5.3.1.9). Catalysed by glucose-6-phosphate isomerase, archaeal: Asulf_01268.
  D-Glucose 1-phosphate => dTDP-glucose. dTTP + D-Glucose 1-phosphate <=> Diphosphate + dTDP-glucose (R02328, EC 2.7.7.24). Catalysed by UDP-N-acetylglucosamine diphosphorylase / glucose-1-phosphate thymidylyltransferase / UDP-N-acetylgalactosamine diphosphorylase / glucosamine-1-phosphate N-acetyltransferase / galactosamine-1-phosphate N-acetyltransferase: Asulf_01979.
  UDP-glucose => UDP-6-sulfoquinovose. UDP-glucose + Sulfite <=> UDP-6-sulfoquinovose + H2O (R05775, EC 3.13.1.1). Catalysed by UDP-sulfoquinovose synthase: Asulf_02069.
  GDP-L-fucose <=> GDP-4-dehydro-6-deoxy-D-mannose. GDP-L-fucose + NADP+ <=> GDP-4-dehydro-6-deoxy-D-mannose + NADPH + H+ (R05692, EC 1.1.1.271). Catalysed by GDP-L-fucose synthase: Asulf_00037.

## Compounds on the reference map, across all species
UDP-glucose; D-Glucose; UDP-N-acetyl-alpha-D-glucosamine; UDP-alpha-D-galactose; D-Fructose 6-phosphate; D-Fructose; GDP-mannose; D-Glucose 1-phosphate; CMP-N-acetylneuraminate; N-Acetyl-D-glucosamine; D-Mannose; UDP-glucuronate; D-Xylose; UDP-D-xylose; D-Glucuronate; UDP-N-acetyl-D-galactosamine; D-Arabinose; L-Arabinose; alpha-D-Glucose; N-Acetylneuraminate; D-Mannose 6-phosphate; GDP-L-fucose; D-Glucosamine; D-Galacturonate; D-Glucosamine 6-phosphate; N-Acetyl-D-glucosamine 6-phosphate; GDP-glucose; alpha-D-Galactose 1-phosphate; Chitin; ADP-glucose; CDP-glucose; UDP-D-galacturonate; D-Mannose 1-phosphate; N-Acetyl-D-mannosamine; alpha-D-Glucose 6-phosphate; Pectin; Chitosan; UDP-L-arabinose; GDP-D-mannuronate; alpha-D-Galactose; Ferricytochrome b5; Ferrocytochrome b5; L-Fucose; UDP-N-acetylmuramate; N-Acetyl-D-galactosamine; UDP-N-acetyl-D-mannosamine; CDP-4-dehydro-6-deoxy-D-glucose; GDP-4-dehydro-6-deoxy-D-mannose; UDP-apiose; Chitobiose; CDP-abequose; UDP-L-rhamnose; GDP-L-galactose; 1,4-beta-D-Xylan; Arabinan; N-Acetylmuramate; GDP-6-deoxy-D-talose; L-Fucose 1-phosphate; GDP-6-deoxy-D-mannose; N-Glycoloyl-neuraminate; CDP-3,6-dideoxy-D-glucose; CDP-3,6-dideoxy-D-mannose; CMP-N-glycoloylneuraminate; UDP-alpha-D-galactofuranose; beta-L-Arabinose 1-phosphate; 1-Phospho-alpha-D-galacturonate; UDP-4-dehydro-6-deoxy-D-glucose; N-Acetyl-D-mannosamine 6-phosphate; CDP-4-dehydro-3,6-dideoxy-D-glucose; N-Acetyl-alpha-D-glucosamine 1-phosphate; UDP-N-acetyl-2-amino-2-deoxy-D-glucuronate; UDP-2-acetamido-4-dehydro-2,6-dideoxyglucose; UDP-2-acetamido-4-amino-2,4,6-trideoxy-alpha-D-glucose; UDP-N-acetyl-3-(1-carboxyvinyl)-D-glucosamine; D-Glucuronate 1-phosphate; D-Glucosaminide; alpha-D-Glucosamine 1-phosphate; UDP-N-acetyl-D-mannosaminouronate; N-Acetylneuraminate 9-phosphate; D-Galactosamine 6-phosphate; UDP-6-sulfoquinovose; UDP-N-acetyl-D-galactosaminuronic acid; GDP-L-gulose; UDP-L-Ara4N; UDP-L-Ara4FN; UDP-L-Ara4O; Undecaprenyl phosphate alpha-L-Ara4FN; Undecaprenyl phosphate alpha-L-Ara4N; alpha-D-Arabinopyranose 1-phosphate; N-Acetylmuramic acid 6-phosphate; GDP-D-arabinopyranose; CDP-4-dehydro-3,6-dideoxy-D-glucose epimer; CDP-ascarylose; UDP-4-keto-rhamnose; N-Acetyl-alpha-D-galactosamine 1-phosphate; UDP-L-arabinofuranose; UDP-2,3-diacetamido-2,3-dideoxy-alpha-D-glucuronate; UDP-2,3-diacetamido-2,3-dideoxy-alpha-D-mannuronate; 1,6-Anhydro-N-acetyl-beta-muramate; UDP-2-acetamido-2,6-dideoxy-beta-L-arabino-hexos-4-ulose; UDP-4-amino-4,6-dideoxy-N-acetyl-beta-L-altrosamine; UDP-2,4-bis(acetamido)-2,4,6-trideoxy-beta-L-altropyranose; 2,4-Bis(acetamido)-2,4,6-trideoxy-beta-L-altropyranose; Pseudaminic acid; CMP-pseudaminic acid; UDP-N,N'-diacetylbacillosamine; UDP-2-acetamido-3-amino-2,3-dideoxy-alpha-D-glucuronate; UDP-2-acetamido-2-deoxy-alpha-D-ribo-hex-3-uluronate; N,N'-Diacetyllegionaminate; CMP-N,N'-diacetyllegionaminate; 2,4-Diacetamido-2,4,6-trideoxy-D-mannopyranose; GDP-4-amino-4,6-dideoxy-alpha-D-mannose; GDP-4-acetamido-4,6-dideoxy-alpha-D-mannose; 3-Deoxy-D-glycero-D-galacto-non-2-ulopyranosonate; N-Acetylmuramic acid alpha-1-phosphate; 3-Deoxy-D-glycero-D-galacto-non-2-ulopyranosonate 9-phosphate; CMP-3-deoxy-D-glycero-D-galacto-non-2-ulopyranosonate; alpha-D-Galactosamine 1-phosphate

## Modules complete in this genome
  GDP-D-Rha4N biosynthesis, Fru-6P => GDP-D-Rha4N (M01006)
  GDP-Man biosynthesis, Fru-6P => GDP-Man (M01000)

## Related pathways
  Glycolysis / Gluconeogenesis; Fructose and mannose metabolism; Galactose metabolism; Starch and sucrose metabolism; Polyketide sugar unit biosynthesis
